Monobactam biosynthesis - Nocardia otitidiscaviarum
KEGG pathway nod00261
Organism: Nocardia otitidiscaviarum (Prokaryotes > Bacteria > Actinomycetota > Nocardia)
Genes are placed on KEGG's reference pathway by orthology. The organism may not use every step.
Class: Metabolism > Biosynthesis of other secondary metabolites

Monobactams are beta-lactam antibiotics containing a monocyclic beta-lactam nucleus, which is structurally different from penicillin and cephalosporin core structures with another fused ring. This diagram shows biosynthesis of nocardicin A, a naturally occurring monobactam, via the pentapeptide formed by condensation of L-4-hydroxyphenylglycine (L-pHPG), L-arginine and L-serine. Other naturally occurring monobactams are also shown but the biosynthetic pathway is not yet fully characterized. Sulfazecin and other 3-aminomonobactamic acid derivatives are derived from serine or threonine, and tabtoxinine-beta-lactam is a phytotoxin. Aztreonam, a synthetic monobactam originally isolated as SQ 26,180 from Chromobacterium violaceum, is the first clinically used monobactam.

Reactions:
- L-4-Hydroxyphenylglycine + L-Arginine + L-Serine => Nocardicin G. 5 ATP + 3 L-4-Hydroxyphenylglycine + L-Arginine + L-Serine + H2O <=> 5 AMP + 5 Diphosphate + Nocardicin G + L-4-Hydroxyphenylglycyl-L-arginine (R10880). Catalysed by MbtH protein: FOH10_28345, FOH10_04750, FOH10_00695.
- L-Aspartate => 4-Phospho-L-aspartate. ATP + L-Aspartate <=> ADP + 4-Phospho-L-aspartate (R00480, EC 2.7.2.4). Catalysed by aspartate kinase: FOH10_30000.
- Sulfate => Adenylyl sulfate. ATP + Sulfate <=> Diphosphate + Adenylyl sulfate (R00529, EC 2.7.7.4). Catalysed by bifunctional enzyme CysN/CysC: cysC (FOH10_08155); sulfate adenylyltransferase subunit 1: FOH10_05975; sulfate adenylyltransferase subunit 2: FOH10_05980, cysD (FOH10_08150).
- Pyruvate + L-Aspartate 4-semialdehyde => (2S,4S)-4-Hydroxy-2,3,4,5-tetrahydrodipicolinate. L-Aspartate 4-semialdehyde + Pyruvate <=> (2S,4S)-4-Hydroxy-2,3,4,5-tetrahydrodipicolinate + H2O (R10147, EC 4.3.3.7). Catalysed by 4-hydroxy-tetrahydrodipicolinate synthase: dapA (FOH10_20180), dapA (FOH10_24300).
- (2S,4S)-4-Hydroxy-2,3,4,5-tetrahydrodipicolinate => 2,3,4,5-Tetrahydrodipicolinate. 2,3,4,5-Tetrahydrodipicolinate + NAD+ + H2O <=> (2S,4S)-4-Hydroxy-2,3,4,5-tetrahydrodipicolinate + NADH + H+ (R04198, EC 1.17.1.8). Catalysed by 4-hydroxy-tetrahydrodipicolinate reductase: FOH10_20320, FOH10_16050.
- (2S,4S)-4-Hydroxy-2,3,4,5-tetrahydrodipicolinate => 2,3,4,5-Tetrahydrodipicolinate. 2,3,4,5-Tetrahydrodipicolinate + NADP+ + H2O <=> (2S,4S)-4-Hydroxy-2,3,4,5-tetrahydrodipicolinate + NADPH + H+ (R04199, EC 1.17.1.8). Catalysed by 4-hydroxy-tetrahydrodipicolinate reductase: FOH10_20320, FOH10_16050.

Other genes on the map:
- FOH10_29995: aspartate-semialdehyde dehydrogenase [K00133; EC 1.2.1.11]
